Galactose metabolism in Luteimicrobium subarcticum

Class: Carbohydrate metabolism. Proteins placed by automatic annotation (unreviewed entries).

Member: UDP-glucose--hexose-1-phosphate uridylyltransferase (EC 2.7.7.12). Genes: CLV34_0617 (A0A2M8WV14)
  alpha-D-galactose 1-phosphate + UDP-alpha-D-glucose = alpha-D-glucose 1-phosphate + UDP-alpha-D-galactose [RHEA:13989]
Member: UDP-glucose 4-epimerase (EC 5.1.3.2). Genes: CLV34_1329 (A0A2M8WSF0)
  UDP-alpha-D-glucose = UDP-alpha-D-galactose [RHEA:22168]
Other members. Genes: CLV34_1407 (A0A2M8WSW9)
